Glutamine biosynthesis in Melioribacter roseus P3M-2

Genome GCF_000279145.1 (Other_Bacteria); 6 of 6 orthologous groups present.

- GdhA, Glutamate dehydrogenase (COG0334; EC 1.4.1.2;EC 1.4.1.4): MROS_RS10445 (WP_014856688.1, 453 aa), MROS_RS14390 (WP_014857460.1, 428 aa)
  L-glutamate + NAD(+) + H2O = 2-oxoglutarate + NH4(+) + NADH + H(+); L-glutamate + NADP(+) + H2O = 2-oxoglutarate + NH4(+) + NADPH + H(+)
- GlnA, Glutamine synthetase (COG0174; EC 6.3.1.2): MROS_RS07235 (WP_014856075.1, 476 aa)
  L-glutamate + NH4(+) + ATP = L-glutamine + ADP + phosphate + H(+)
- GltB1, Glutamate synthase domain 1 (COG0067; EC 1.4.1.13): MROS_RS03700 (WP_014855391.1, 1521 aa)
  2 L-glutamate + NADP(+) = L-glutamine + 2-oxoglutarate + NADPH + H(+)
- GltB2, Glutamate synthase domain 2 (COG0069; EC 1.4.1.13): MROS_RS03700 (WP_014855391.1, 1521 aa)
  2 L-glutamate + NADP(+) = L-glutamine + 2-oxoglutarate + NADPH + H(+)
- GltB3, Glutamate synthase domain 3 (COG0070; EC 1.4.1.13): MROS_RS03700 (WP_014855391.1, 1521 aa)
  2 L-glutamate + NADP(+) = L-glutamine + 2-oxoglutarate + NADPH + H(+)
- GltD, NADPH-dependent glutamate synthase small chain (COG0493; EC 1.4.1.13): MROS_RS03695 (WP_014855390.1, 474 aa)
  2 L-glutamate + NADP(+) = L-glutamine + 2-oxoglutarate + NADPH + H(+)
